# Protein biosynthesis > organelle machinery > plastidial ribosome > large ribosomal subunit proteome > component psRPL31

Organism: Asparagus officinalis
Source: MapMan bin assignment (PLAZA 5.0)

Genes assigned to this bin (1):
- evm.TU.AsparagusV1_05.701.V1.1

Identifier: 17.7.2.1.26
Parent bin: Protein biosynthesis > organelle machinery > plastidial ribosome > large ribosomal subunit proteome
